Organism: Porphyromonas somerae. Proteins placed by automatic annotation (unreviewed entries).

Sub-pathway: L-valine from pyruvate
Step 4 of 4: branched-chain-amino-acid transaminase (EC 2.6.1.42). Genes: HMPREF3185_01327 (A0A134B6B7)
  L-valine + 2-oxoglutarate = 3-methyl-2-oxobutanoate + L-glutamate [RHEA:24813]
  L-leucine + 2-oxoglutarate = 4-methyl-2-oxopentanoate + L-glutamate [RHEA:18321]
  L-isoleucine + 2-oxoglutarate = (S)-3-methyl-2-oxopentanoate + L-glutamate [RHEA:24801]

Pathway: L-valine biosynthesis (amino-acid biosynthesis) in Porphyromonas somerae.
